Organism: Cardamine hirsuta
Source: MapMan bin assignment (PLAZA 5.0)

Genes assigned to this bin (2):
- CARHR243740
- CARHR061320

MapMan bin: Cell wall organisation > sporopollenin > biosynthesis > tetraketide alpha-pyrone reductase (TKPR)
Identifier: 21.8.1.6
Parent bin: Cell wall organisation > sporopollenin > biosynthesis
